Phospholipid biosynthesis in Xanthomonas campestris pv. campestris ATCC 33913

Genome GCF_000007145.1 (Gammaproteobacteria); 7 of 8 orthologous groups present.

- PlsB, Glycerol-3-phosphate O-acyltransferase (COG2937; EC 2.3.1.15): XCC_RS21405 (WP_011039197.1, 889 aa)
  sn-glycerol 3-phosphate + an acyl-CoA = a 1-acyl-sn-glycero-3-phosphate + CoA
- PlsC, 1-acyl-sn-glycerol-3-phosphate acyltransferase (COG0204; EC 2.3.1.51): XCC_RS00950 (WP_011035436.1, 267 aa), XCC_RS01200 (WP_011035483.1, 209 aa), XCC_RS02555 (WP_011035742.1, 640 aa), XCC_RS02625 (WP_011035754.1, 210 aa), XCC_RS20795 (WP_011039081.1, 249 aa)
  a 1-acyl-sn-glycero-3-phosphate + an acyl-CoA = a 1,2-diacyl-sn-glycero-3-phosphate + CoA
- CdsA, CDP-diglyceride synthetase (COG0575; EC 2.7.7.41): XCC_RS07130 (WP_011036560.1, 275 aa)
  a 1,2-diacyl-sn-glycero-3-phosphate + CTP + H(+) = a CDP-1,2-diacyl-sn-glycerol + diphosphate
- Cls, Phosphatidylserine/phosphatidylglycerophosphate/cardiolipin synthase (COG1502; EC 2.7.8.8): XCC_RS00070 (WP_011035272.1, 486 aa), XCC_RS00940 (WP_011035434.1, 660 aa), XCC_RS01510 (WP_230309683.1, 325 aa), XCC_RS14025 (WP_011037836.1, 520 aa), XCC_RS20885 (WP_029629072.1, 472 aa), XCC_RS21655 (WP_043877851.1, 421 aa)
  a CDP-1,2-diacyl-sn-glycerol + L-serine = a 1,2-diacyl-sn-glycero-3-phospho-L-serine + CMP + H(+)
- Psd, Phosphatidylserine decarboxylase (COG0688; EC 4.1.1.65): XCC_RS13275 (WP_011037685.1, 282 aa)
  a 1,2-diacyl-sn-glycero-3-phospho-L-serine + H(+) = a 1,2-diacyl-sn-glycero-3-phosphoethanolamine + CO2
- PgsA, Phosphatidylglycerophosphate synthase (COG0558; EC 2.7.8.5): XCC_RS02595 (WP_011035748.1, 204 aa), XCC_RS02620 (WP_165442006.1, 215 aa), XCC_RS11030 (WP_011037265.1, 210 aa)
  a CDP-1,2-diacyl-sn-glycerol + sn-glycerol 3-phosphate = a 1,2-diacyl-sn-glycero-3-phospho-(1'-sn-glycero-3'-phosphate) + CMP + H(+)
- PgpB, Membrane-associated phospholipid phosphatase (COG0671; EC 3.1.3.27): XCC_RS04960 (WP_011036172.1, 182 aa), XCC_RS09285 (WP_011036955.1, 243 aa), XCC_RS17040 (WP_011038389.1, 693 aa), XCC_RS21995 (WP_011039297.1, 280 aa)
  a 1,2-diacyl-sn-glycero-3-phospho-(1'-sn-glycero-3'-phosphate) + H2O = a 1,2-diacyl-sn-glycero-3-phospho-(1'-sn-glycerol) + phosphate
Not found in this genome: PgpA (COG1267)
